L-valine degradation in Rheinheimera salexigens

Class: Amino-acid degradation. Proteins placed by automatic annotation (unreviewed entries).

Member: 3-hydroxyisobutyrate dehydrogenase (EC 1.1.1.31). Genes: BI198_12100 (A0A1E7Q826)
  3-hydroxy-2-methylpropanoate + NAD(+) = 2-methyl-3-oxopropanoate + NADH + H(+) [RHEA:17681]
